# Non-homologous end-joining - Microbacterium invictum
KEGG pathway minv03450
Organism: Microbacterium invictum (Prokaryotes > Bacteria > Actinomycetota > Microbacterium)
Derived from the reference map by orthology, which does not show that the pathway is active here.
Class: Genetic Information Processing > Replication and repair

[Genes]
* T9R20_07845: Ku protein [K10979]
* T9R20_07840: ATP-dependent DNA ligase [K01971; EC 6.5.1.1]
